One subsystem of Lactobacillus sp. WiKim39 strain WiKim39 (Tjmoutinho/Lactobacillus), a genome-scale metabolic model of Companilactobacillus allii: 8 reactions and 10 genes.
The model file names no subsystems; reactions are grouped by the subsystem or pathway that their identifiers have in BiGG, VMH, KEGG or MetaCyc, so a group may be only a fragment of its pathway.

1. D-xylose aldose-ketose-isomerase, EC 5.3.1.5
   Xylose <-> D-Lyxulose  (cytosol)
   Genes: 1847728_._3_._peg_._2461

2. UTP:alpha-D-glucose-1-phosphate uridylyltransferase, EC 2.7.7.9
   UTP + Glucose-1-phosphate <-> PPi + UDP-glucose  (cytosol)
   Genes: 1847728_._3_._peg_._1243

3. UDP-glucose:NAD+ 6-oxidoreductase, EC 1.1.1.22
   H2O + 2 NAD + UDP-glucose <-> 2 NADH + 3 H+ + UDPglucuronate  (cytosol)
   Genes: 1847728_._3_._peg_._1023

4. rxn05122, EC 3.2.1.67
   H2O + Digalacturonate <-> 2 D-Galacturonate  (cytosol)
   Genes: 1847728_._3_._peg_._1898

5. L-ribulose-5-phosphate 3-epimerase, EC 5.-.-.-, 5.1.3.1, 5.1.3.22
   L-ribulose-5-phosphate <-> L-Xylulose 5-phosphate  (cytosol)
   Genes: 1847728_._3_._peg_._1904

6. L-Arabitol:NADP+ 1-oxidoreductase, EC 1.1.1.21
   NADP + L-Lyxitol <-> NADPH + H+ + L-Arabinose  (cytosol)
   Genes: 1847728_._3_._peg_._1809 or 1847728_._3_._peg_._377 or 1847728_._3_._peg_._817

7. L-Arabinose aldose-ketose-isomerase, EC 5.3.1.4
   L-Arabinose <-> L-Ribulose  (cytosol)
   Genes: 1847728_._3_._peg_._48

8. L-xylulose 1-phosphate glycolaldehyde-lyase (glycerone-phosphate-forming), EC 4.1.2.19
   L-Xylulose 1-phosphate <-> Glycerone-phosphate + Glycolaldehyde  (cytosol)
   Genes: 1847728_._3_._peg_._911

Genes: 1847728_._3_._peg_._1023, 1847728_._3_._peg_._48, 1847728_._3_._peg_._2461, 1847728_._3_._peg_._1243, 1847728_._3_._peg_._1898, 1847728_._3_._peg_._1904, 1847728_._3_._peg_._1809, 1847728_._3_._peg_._377, 1847728_._3_._peg_._817, 1847728_._3_._peg_._911

Subsystem: Pentose and glucuronate interconversions